Glycine cleavage in Actinocatenispora sera NBRC 101916

Genome GCF_018324685.1 (Actinomycetota); 5 of 5 orthologous groups present.

- GcvP1, Glycine cleavage system protein P (pyridoxal-binding), N-terminal domain (COG0403; EC 1.4.4.2): Asera_RS23005 (WP_030446071.1, 947 aa)
  N(6)-[(R)-lipoyl]-L-lysyl-[glycine-cleavage complex H protein] + glycine + H(+) = N(6)-[(R)-S(8)-aminomethyldihydrolipoyl]-L-lysyl-[glycine-cleavage complex H protein] + CO2
- GcvP2, Glycine cleavage system protein P (pyridoxal-binding), C-terminal domain (COG1003; EC 1.4.4.2): Asera_RS23005 (WP_030446071.1, 947 aa)
  N(6)-[(R)-lipoyl]-L-lysyl-[glycine-cleavage complex H protein] + glycine + H(+) = N(6)-[(R)-S(8)-aminomethyldihydrolipoyl]-L-lysyl-[glycine-cleavage complex H protein] + CO2
- GcvT, Glycine cleavage system protein T (aminomethyltransferase) (COG0404; EC 2.1.2.10): Asera_RS18180 (WP_030447892.1, 367 aa)
  N(6)-[(R)-S(8)-aminomethyldihydrolipoyl]-L-lysyl-[protein] + (6S)-5,6,7,8-tetrahydrofolate = N(6)-[(R)-dihydrolipoyl]-L-lysyl-[protein] + (6R)-5,10-methylene-5,6,7,8-tetrahydrofolate + NH4(+)
- GcvH, Glycine cleavage system protein H (lipoate-binding) (COG0509): Asera_RS23030 (WP_030446076.1, 126 aa)
- Lpd, Dihydrolipoyl dehydrogenase (COG1249; EC 1.8.1.4): Asera_RS00175 (WP_030445011.1, 463 aa), Asera_RS00875 (WP_030444876.1, 458 aa), Asera_RS08800 (WP_035298331.1, 466 aa), Asera_RS13015 (WP_051802084.1, 490 aa), Asera_RS17430 (WP_051802707.1, 497 aa), Asera_RS18165 (WP_035297653.1, 480 aa), Asera_RS28225 (WP_212804741.1, 132 aa)
  N(6)-[(R)-dihydrolipoyl]-L-lysyl-[protein] + NAD(+) = N(6)-[(R)-lipoyl]-L-lysyl-[protein] + NADH + H(+)
